Hypericibacter-adhaerens (paromita98/RECONSTRUCTION-OF-GENOME-SCALE-METABOLIC-MODEL): BIFIDOSHUNT2
Organism: Hypericibacter adhaerens
36 reactions and 13 genes.

1. ATP:D-glucose 6-phosphotransferase (rxn00216_c0), EC 2.7.1.1, 2.7.1.2
   D-Glucose + ATP => H+ + ADP + D-glucose-6-phosphate  (cytosol)
   Genes: NZ_CP042582_1_3193276_3194184
   KEGG R00299; MetaNetX MNXR100612

2. D-glucose-6-phosphate aldose-ketose-isomerase (rxn00558_c0), EC 5.3.1.9
   D-glucose-6-phosphate <=> D-fructose-6-phosphate  (cytosol)
   Genes: NZ_CP042582_1_1429220_1427628
   KEGG R00771; MetaNetX MNXR106678

3. D-Fructose 6-phosphate:D-glyceraldehyde-3-phosphate glycolaldehyde transferase (rxn00785_c0), EC 2.2.1.1
   D-fructose-6-phosphate + Glyceraldehyde3-phosphate <=> D-Xylulose5-phosphate + D-Erythrose4-phosphate  (cytosol)
   Genes: NZ_CP042582_1_4390908_4392818
   KEGG R01067; MetaNetX MNXR106812

4. D-Ribulose-5-phosphate 3-epimerase (rxn01116_c0), EC 5.1.3.1
   D-Ribulose5-phosphate <=> D-Xylulose5-phosphate  (cytosol)
   Genes: NZ_CP042582_1_5723529_5722855
   KEGG R01529; MetaNetX MNXR104083

5. Sedoheptulose-7-phosphate:D-glyceraldehyde-3-phosphate glycolaldehyde transferase (rxn01200_c0), EC 2.2.1.1
   Glyceraldehyde3-phosphate + Sedoheptulose7-phosphate <=> ribose-5-phosphate + D-Xylulose5-phosphate  (cytosol)
   Genes: NZ_CP042582_1_4390908_4392818
   MetaNetX MNXR107105

6. D-ribose-5-phosphate aldose-ketose-isomerase (rxn00777_c0), EC 5.3.1.6
   ribose-5-phosphate <=> D-Ribulose5-phosphate  (cytosol)
   MetaNetX MNXR106809

7. D-ribose-5-phosphate aldose-ketose-isomerase (rxn15114_c0), EC 5.3.1.6
   alpha-D-Ribose 5-phosphate <=> D-Ribulose5-phosphate  (cytosol)

8. sedoheptulose-7-phosphate:D-glyceraldehyde-3-phosphate glycolaldehydetransferase (rxn04443_c0), EC 2.2.1.1
   ribose-5-phosphate + Aminofructose 6-phosphate <=> Sedoheptulose7-phosphate + Iminoerythrose 4-phosphate  (cytosol)
   Genes: NZ_CP042582_1_4390908_4392818
   MetaNetX MNXR110376

9. sedoheptulose-7-phosphate:D-glyceraldehyde-3-phosphate glyceronetransferase (rxn01333_c0), EC 2.2.1.2
   Glyceraldehyde3-phosphate + Sedoheptulose7-phosphate <=> D-fructose-6-phosphate + D-Erythrose4-phosphate  (cytosol)
   Genes: NZ_CP042582_1_5221100_5221735
   KEGG R08575; MetaNetX MNXR112107

10. beta-D-Glucose 6-phosphate ketol-isomerase (rxn02380_c0), EC 5.3.1.9
   beta-D-Glucose 6-phosphate <=> D-fructose-6-phosphate  (cytosol)
   Genes: NZ_CP042582_1_1429220_1427628

11. beta-D-Fructose 6-phosphate:D-glyceraldehyde-3-phosphate glycolaldehyde transferase (rxn15271_c0), EC 2.2.1.1
   Glyceraldehyde3-phosphate + 6-O-phosphonato-beta-D-fructofuranose <=> D-Xylulose5-phosphate + D-Erythrose4-phosphate  (cytosol)
   Genes: NZ_CP042582_1_4390908_4392818

12. D-xylulose-5-phosphate:thiamin diphosphate glycolaldehydetransferase (rxn04676_c0), EC 2.2.1.1
   TPP + D-Xylulose5-phosphate <=> Glyceraldehyde3-phosphate + 2-(1,2-Dihydroxyethyl)-TPP  (cytosol)
   Genes: NZ_CP042582_1_4390908_4392818
   KEGG R06861; MetaNetX MNXR110598

13. D-Glyceraldehyde-3-phosphate:NAD+ oxidoreductase(phosphorylating) (rxn00781_c0), EC 1.2.1.12
   Phosphate + NAD + Glyceraldehyde3-phosphate <=> H+ + NADH + 1,3-Bisphospho-D-glycerate  (cytosol)
   Genes: NZ_CP042582_1_4393162_4394172
   KEGG R01061; MetaNetX MNXR100040

14. ATP:3-phospho-D-glycerate 1-phosphotransferase (rxn01100_c0), EC 2.7.2.3
   3-Phosphoglycerate + ATP <=> ADP + 1,3-Bisphospho-D-glycerate  (cytosol)
   Genes: NZ_CP042582_1_5305672_5304482
   KEGG R01512; MetaNetX MNXR102538

15. Sedoheptulose-7-phosphate:D-glyceraldehyde-3-phosphate glycolaldehyde transferase (rxn15228_c0), EC 2.2.1.1
   Glyceraldehyde3-phosphate + Sedoheptulose7-phosphate <=> D-Xylulose5-phosphate + alpha-D-Ribose 5-phosphate  (cytosol)
   Genes: NZ_CP042582_1_4390908_4392818

16. sedoheptulose-7-phosphate:D-glyceraldehyde-3-phosphate glycolaldehydetransferase (rxn15630_c0), EC 2.2.1.1
   Aminofructose 6-phosphate + alpha-D-Ribose 5-phosphate <=> Sedoheptulose7-phosphate + Iminoerythrose 4-phosphate  (cytosol)
   Genes: NZ_CP042582_1_4390908_4392818

17. D-Sedoheptulose-7-phosphate:thiamin diphosphate glycolaldehydetransferase (rxn04678_c0), EC 2.2.1.1
   TPP + Sedoheptulose7-phosphate <=> ribose-5-phosphate + 2-(1,2-Dihydroxyethyl)-TPP  (cytosol)
   Genes: NZ_CP042582_1_4390908_4392818
   MetaNetX MNXR110600

18. D-Sedoheptulose-7-phosphate:thiamin diphosphate glycolaldehydetransferase (rxn15640_c0), EC 2.2.1.1
   TPP + Sedoheptulose7-phosphate <=> 2-(1,2-Dihydroxyethyl)-TPP + alpha-D-Ribose 5-phosphate  (cytosol)
   Genes: NZ_CP042582_1_4390908_4392818

19. alpha-D-Glucose 6-phosphate ketol-isomerase (rxn01977_c0), EC 5.3.1.9
   D-glucose-6-phosphate <=> beta-D-Glucose 6-phosphate  (cytosol)
   Genes: NZ_CP042582_1_1429220_1427628

20. ATP:acetate phosphotransferase (rxn00225_c0), EC 2.7.2.1
   ATP + Acetate <=> ADP + Acetylphosphate  (cytosol)
   Genes: NZ_CP042582_1_1335002_1333824 or NZ_CP042582_1_969513_970649
   KEGG R00315; MetaNetX MNXR95269

21. 2-phospho-D-glycerate hydro-lyase (phosphoenolpyruvate-forming) (rxn00459_c0), EC 4.2.1.11
   2-Phospho-D-glycerate <=> H2O + Phosphoenolpyruvate  (cytosol)
   Genes: NZ_CP042582_1_2537377_2536100 or NZ_CP042582_1_3350804_3352039
   KEGG R00658; MetaNetX MNXR97932

22. ATP:pyruvate 2-O-phosphotransferase (rxn00148_c0), EC 2.7.1.40
   H+ + ADP + Phosphoenolpyruvate => Pyruvate + ATP  (cytosol)
   Genes: NZ_CP042582_1_4466086_4467474
   KEGG R00200; MetaNetX MNXR103371

23. GTP:pyruvate 2-O-phosphotransferase (rxn00304_c0), EC 2.7.1.40
   H+ + Phosphoenolpyruvate + GDP => Pyruvate + GTP  (cytosol)
   Genes: NZ_CP042582_1_4466086_4467474
   KEGG R00430; MetaNetX MNXR100460

24. CTP:pyruvate 2-O-phosphotransferase (rxn00411_c0), EC 2.7.1.40
   H+ + Phosphoenolpyruvate + CDP => Pyruvate + CTP  (cytosol)
   Genes: NZ_CP042582_1_4466086_4467474
   KEGG R00572; MetaNetX MNXR103373

25. UTP:pyruvate 2-O-phosphotransferase (rxn00460_c0), EC 2.7.1.40
   H+ + UDP + Phosphoenolpyruvate => Pyruvate + UTP  (cytosol)
   Genes: NZ_CP042582_1_4466086_4467474
   KEGG R00659; MetaNetX MNXR103372

26. ITP:pyruvate 2-O-phosphotransferase (rxn00517_c0), EC 2.7.1.40
   H+ + Phosphoenolpyruvate + IDP => Pyruvate + ITP  (cytosol)
   Genes: NZ_CP042582_1_4466086_4467474
   KEGG R00724; MetaNetX MNXR103374

27. dATP:pyruvate 2-O-phosphotransferase (rxn00840_c0), EC 2.7.1.40
   H+ + Phosphoenolpyruvate + dADP => Pyruvate + dATP  (cytosol)
   Genes: NZ_CP042582_1_4466086_4467474
   KEGG R01138; MetaNetX MNXR97145

28. dGTP:pyruvate 2-O-phosphotransferase (rxn01354_c0), EC 2.7.1.40
   H+ + Phosphoenolpyruvate + dGDP => Pyruvate + dGTP  (cytosol)
   Genes: NZ_CP042582_1_4466086_4467474
   KEGG R01858; MetaNetX MNXR95613

29. NTP:pyruvate O2-phosphotransferase (rxn01667_c0), EC 2.7.1.40
   H+ + Phosphoenolpyruvate + NDP => Pyruvate + NTP  (cytosol)
   Genes: NZ_CP042582_1_4466086_4467474
   KEGG R02320; MetaNetX MNXR107441

30. 2,3-bisphospho-D-glycerate 2-phosphohydrolase (rxn01104_c0), EC 5.4.2.11, 3.1.3.13
   H2O + DPG => Phosphate + 2 H+ + 3-Phosphoglycerate  (cytosol)

31. 2-Phospho-D-glycerate 2,3-phosphomutase (rxn01106_c0), EC 5.4.2.12
   2-Phospho-D-glycerate <=> 3-Phosphoglycerate  (cytosol)
   Genes: NZ_CP042582_1_5194472_5195986
   KEGG R01518; MetaNetX MNXR102547

32. ATP:beta-D-glucose 6-phosphotransferase (rxn01169_c0), EC 2.7.1.1, 2.7.1.2
   ATP + beta-D-Glucose => H+ + ADP + beta-D-Glucose 6-phosphate  (cytosol)
   Genes: NZ_CP042582_1_3193276_3194184
   KEGG R01600; MetaNetX MNXR107081

33. 3-Phospho-D-erythronate hydro-lyase (rxn02936_c0), EC 4.2.1.11
   3-Phospho-D-erythronate <=> H2O + Phosphoenol-4-deoxy-3-tetrulosonate  (cytosol)
   Genes: NZ_CP042582_1_2537377_2536100 or NZ_CP042582_1_3350804_3352039
   KEGG R04206; MetaNetX MNXR108733

34. ATP:alpha-D-glucose 6-phosphotransferase (rxn15249_c0), EC 2.7.1.1, 2.7.1.2
   ATP + ALPHA-D-GLUCOSE => H+ + ADP + 6-O-phosphonato-alpha-D-glucopyranose  (cytosol)
   Genes: NZ_CP042582_1_3193276_3194184

35. alpha-D-Glucose 6-phosphate ketol-isomerase (rxn15364_c0), EC 5.3.1.9
   6-O-phosphonato-alpha-D-glucopyranose <=> 6-O-phosphonato-beta-D-fructofuranose  (cytosol)
   Genes: NZ_CP042582_1_1429220_1427628

36. Ribulose Phosphate 3 Epimerase (rxn33862_c0), EC 5.1.3.1
   L-ribulose-5-phosphate <=> L-Xylulose 5-phosphate  (cytosol)
   Genes: NZ_CP042582_1_5723529_5722855